Organism: Orbus hercynius. Proteins placed by automatic annotation (unreviewed entries).

Sub-pathway: CoA from (R)-pantothenate
Step 1 of 5: pantothenate kinase (EC 2.7.1.33). Genes: coaA (DES39_0193, A0A495RHI2)
  (R)-pantothenate + ATP = (R)-4'-phosphopantothenate + ADP + H(+) [RHEA:16373]
Step 3 of 5: phosphopantothenoylcysteine decarboxylase (EC 4.1.1.36); phosphopantothenate--cysteine ligase (CTP) (EC 6.3.2.5). Genes: coaBC (DES39_1342, A0A495REW7)
  N-[(R)-4-phosphopantothenoyl]-L-cysteine + H(+) = (R)-4'-phosphopantetheine + CO2 [RHEA:16793]
  (R)-4'-phosphopantothenate + L-cysteine + CTP = N-[(R)-4-phosphopantothenoyl]-L-cysteine + CMP + diphosphate + H(+) [RHEA:19397]
Step 4 of 5: pantetheine-phosphate adenylyltransferase (EC 2.7.7.3). Genes: coaD (DES39_1372, A0A495RFB4)
  (R)-4'-phosphopantetheine + ATP + H(+) = 3'-dephospho-CoA + diphosphate [RHEA:19801]
Step 5 of 5: dephospho-CoA kinase (EC 2.7.1.24). Genes: coaE (DES39_0042, A0A495RHD8)
  3'-dephospho-CoA + ATP = ADP + CoA + H(+) [RHEA:18245]

Pathway: coenzyme A biosynthesis (cofactor biosynthesis) in Orbus hercynius.
